Thiamine diphosphate biosynthesis in Achromobacter aloeverae

Class: Cofactor biosynthesis. Proteins placed by automatic annotation (unreviewed entries).

Sub-pathway: thiamine phosphate from 4-amino-2-methyl-5-diphosphomethylpyrimidine and 4-methyl-5-(2-phosphoethyl)-thiazole
Step 1 of 1: thiamine phosphate synthase (EC 2.5.1.3). Genes: thiE (C7R54_24755, A0A4Q1HFR4)
  4-methyl-5-(2-phosphooxyethyl)-thiazole + 4-amino-2-methyl-5-(diphosphooxymethyl)pyrimidine + H(+) = thiamine phosphate + diphosphate [RHEA:22328]
  2-(2-carboxy-4-methylthiazol-5-yl)ethyl phosphate + 4-amino-2-methyl-5-(diphosphooxymethyl)pyrimidine + 2 H(+) = thiamine phosphate + CO2 + diphosphate [RHEA:47848]
  2-[(2R,5Z)-2-carboxy-4-methylthiazol-5(2H)-ylidene]ethyl phosphate + 4-amino-2-methyl-5-(diphosphooxymethyl)pyrimidine + 2 H(+) = thiamine phosphate + CO2 + diphosphate [RHEA:47844]

Sub-pathway: thiamine diphosphate from thiamine phosphate
Step 1 of 1: thiamine-phosphate kinase (EC 2.7.4.16). Genes: thiL (C7R54_13880, A0A4Q1HLN6)
  thiamine phosphate + ATP = thiamine diphosphate + ADP [RHEA:15913]

Not placed at a step:
Member: phosphomethylpyrimidine synthase (EC 4.1.99.17). Genes: thiC (C7R54_25155, A0A4Q1HFR9)
  5-amino-1-(5-phospho-beta-D-ribosyl)imidazole + S-adenosyl-L-methionine = 4-amino-2-methyl-5-(phosphooxymethyl)pyrimidine + CO + 5'-deoxyadenosine + formate + L-methionine + 3 H(+) [RHEA:24840]
Member: thiazole synthase (EC 2.8.1.10). Genes: thiG (C7R54_25185, A0A4Q1HEF1)
  [ThiS sulfur-carrier protein]-C-terminal-Gly-aminoethanethioate + 2-iminoacetate + 1-deoxy-D-xylulose 5-phosphate = [ThiS sulfur-carrier protein]-C-terminal Gly-Gly + 2-[(2R,5Z)-2-carboxy-4-methylthiazol-5(2H)-ylidene]ethyl phosphate + 2 H2O + H(+) [RHEA:26297]
Other members. Genes: C7R54_24750 (A0A4Q1HFE9), thiD (C7R54_25190, A0A4V1MRK7)
